Pathway: Carbon fixation in photosynthetic organisms - Zobellella sp. DQSA1
KEGG pathway zob00710
Organism: Zobellella sp. DQSA1 (Prokaryotes > Bacteria > other Gammaproteobacteria > Zobellella)
The steps and any description are KEGG's general ones. This genome's genes are matched to them by orthology.
Only part of this genome's gene assignments is listed here.
Class: Metabolism > Energy metabolism

[CAM (Crassulacean acid metabolism), dark (module M00168, complete in this genome)]
1) Phosphoenolpyruvate + CO2 => Oxaloacetate. Orthophosphate + Oxaloacetate <=> H2O + Phosphoenolpyruvate + CO2 (R00345, EC 4.1.1.31). Catalysed by phosphoenolpyruvate carboxylase: ppc (ACEVBK_01385).
2) Oxaloacetate => (S)-Malate. (S)-Malate + NAD+ <=> Oxaloacetate + NADH + H+ (R00342, EC 1.1.1.37). Catalysed by malate dehydrogenase: mdh (ACEVBK_03535).

[Reductive pentose phosphate cycle (Calvin cycle) (module M00165, partly present)]
1) CO2 + D-Ribulose 1,5-bisphosphate => 3-Phospho-D-glycerate. Reaction R00024.
2) 3-Phospho-D-glycerate => 3-Phospho-D-glyceroyl phosphate. ATP + 3-Phospho-D-glycerate <=> ADP + 3-Phospho-D-glyceroyl phosphate (R01512, EC 2.7.2.3). Catalysed by phosphoglycerate kinase: pgk (ACEVBK_13065).
3) 3-Phospho-D-glyceroyl phosphate => D-Glyceraldehyde 3-phosphate. Reaction R01061 or R01063.
4) D-Glyceraldehyde 3-phosphate <=> Glycerone phosphate (R01015, EC 5.3.1.1). Catalysed by triosephosphate isomerase (TIM): tpiA (ACEVBK_10830).
5) D-Glyceraldehyde 3-phosphate + Glycerone phosphate => D-Fructose 1,6-bisphosphate. D-Fructose 1,6-bisphosphate <=> Glycerone phosphate + D-Glyceraldehyde 3-phosphate (R01068, EC 4.1.2.13). Catalysed by fructose-bisphosphate aldolase, class II: fbaA (ACEVBK_13060).
6) D-Fructose 1,6-bisphosphate => D-Fructose 6-phosphate. D-Fructose 1,6-bisphosphate + H2O <=> D-Fructose 6-phosphate + Orthophosphate (R00762, EC 3.1.3.11). Catalysed by fructose-1,6-bisphosphatase II: glpX (ACEVBK_00715); fructose-1,6-bisphosphatase I: fbp (ACEVBK_07550).
7) D-Fructose 6-phosphate + D-Glyceraldehyde 3-phosphate <=> D-Erythrose 4-phosphate + D-Xylulose 5-phosphate (R01067, EC 2.2.1.1). Catalysed by transketolase: tkt (ACEVBK_06580).
8) D-Erythrose 4-phosphate + Glycerone phosphate => Sedoheptulose 1,7-bisphosphate. Sedoheptulose 1,7-bisphosphate <=> Glycerone phosphate + D-Erythrose 4-phosphate (R01829, EC 4.1.2.13). Catalysed by fructose-bisphosphate aldolase, class II: fbaA.
9) From the product of step 7: D-Erythrose 4-phosphate + D-Fructose 6-phosphate => Sedoheptulose 7-phosphate + D-Glyceraldehyde 3-phosphate. Sedoheptulose 7-phosphate + D-Glyceraldehyde 3-phosphate <=> D-Erythrose 4-phosphate + D-Fructose 6-phosphate (R08575, EC 2.2.1.2). Catalysed by transaldolase: tal (ACEVBK_13500).
10) From the product of step 8: Sedoheptulose 1,7-bisphosphate => Sedoheptulose 7-phosphate. Reaction R01845.
11) Sedoheptulose 7-phosphate + D-Glyceraldehyde 3-phosphate <=> D-Ribose 5-phosphate + D-Xylulose 5-phosphate (R01641, EC 2.2.1.1). Catalysed by transketolase: tkt.
12) D-Ribose 5-phosphate <=> D-Ribulose 5-phosphate (R01056, EC 5.3.1.6). Catalysed by ribose 5-phosphate isomerase A: rpiA (ACEVBK_12965).
13) From the product of step 11: D-Xylulose 5-phosphate => D-Ribulose 5-phosphate. D-Ribulose 5-phosphate <=> D-Xylulose 5-phosphate (R01529, EC 5.1.3.1). Catalysed by ribulose-phosphate 3-epimerase: rpe (ACEVBK_03910).
14) D-Ribulose 5-phosphate => D-Ribulose 1,5-bisphosphate. Reaction R01523.

[Further reactions]
Oxaloacetate => Phosphoenolpyruvate. ATP + Oxaloacetate <=> ADP + Phosphoenolpyruvate + CO2 (R00341, EC 4.1.1.49). Catalysed by phosphoenolpyruvate carboxykinase (ATP): pckA (ACEVBK_01290).
(S)-Malate <=> Pyruvate + CO2. (S)-Malate + NADP+ <=> Pyruvate + CO2 + NADPH + H+ (R00216, EC 1.1.1.40). Catalysed by malate dehydrogenase (oxaloacetate-decarboxylating)(NADP+): ACEVBK_18300.

[Modules complete in this genome]
CAM (Crassulacean acid metabolism), dark (M00168)
